EMBL GEMs Methylocystis rosea SV97, a genome-scale metabolic model of Methylocystis rosea SV97: subsystems with one or two reactions
The model file names no subsystems; reactions are grouped by the subsystem or pathway that their identifiers have in BiGG, VMH, KEGG or MetaCyc, so a group may be only a fragment of its pathway.

Benzoate degradation
1. 3-oxoadipyl-CoA thiolase, EC 2.3.1.174
   CoA + 3-Oxoadipyl-CoA => Acetyl-CoA + Succinyl-CoA  (cytosol)
   Genes: WP_018407514.1

Urea cycle and metabolism of amino groups
1. 4-Aminobutyraldehyde:NAD+ oxidoreductase, EC 1.2.1.3
   4-Aminobutanal + H2O + NADP+ => 4-Aminobutanoate + 2 H+ + NADPH  (cytosol)
   Genes: WP_018407082.1

Coenzymes and prosthetic groups
1. 4 amino 5 hydroxymethyl 2 methylpyrimidine synthetase
   5-amino-1-(5-phospho-D-ribosyl)imidazole + H2O => 4-Amino-5-hydroxymethyl-2-methylpyrimidine + Glycolaldehyde + 0.5 O2 + Phosphate  (cytosol)
   Genes: WP_018408355.1

TCA cycle
1. Pyruvate dehydrogenase (dihydrolipoamide dehydrogenase) reversible, EC 1.8.1.4
   NAD+ + Dihydrolipoamide => H+ + NADH + Lipoamide  (cytosol)
   Genes: WP_018407455.1
2. Oxoglutarate dehydrogenase (lipoamide), EC 1.2.4.2
   2-Oxoglutarate + H+ + Lipoamide <=> CO2 + S Succinyldihydrolipoamide  (cytosol)
   Genes: WP_026222680.1

Amino Acid Metabolism
1. L-alanine dehydrogenase, EC 1.4.1.1
   L-Alanine + H2O + NAD+ => H+ + NADH + Ammonium + Pyruvate  (cytosol)
   Genes: WP_026222750.1
2. Ornithine transacetylase, EC 2.3.1.35
   N2-Acetyl-L-ornithine + L-Glutamate <=> N-Acetyl-L-glutamate + Ornithine  (cytosol)
   Genes: WP_018407393.1

Stickland Reaction
1. D-alanine transaminase, EC 2.6.1.21
   2-Oxoglutarate + D-Alanine <=> D-Glutamate + Pyruvate  (cytosol)
   Genes: WP_018408548.1

Glycerolipid metabolism
1. Alcohol dehydrogenase  glycerol  NADP, EC 1.1.1.72
   D-Glyceraldehyde + H+ + NADPH => Glycerol + NADP+  (cytosol)
   Genes: WP_018408915.1
2. D-Glyceraldehyde dehydrogenase, EC 1.2.1.3
   D-Glyceraldehyde + H2O + NAD+ => (R)-Glycerate + 2 H+ + NADH  (cytosol)
   Genes: WP_018407082.1

Ubiquinone Biosynthesis
1. S-adenosylmethione:2-demthylmenaquinone methyltransferase (menaquinone 8)
   2-Demethylmenaquinone 8 + S-Adenosyl-L-methionine + H+ => S-Adenosyl-L-homocysteine + Menaquinol 8  (cytosol)
   Genes: WP_026222614.1

beta-Alanine metabolism
1. B alanine pyruvate aminotransferase, EC 2.6.1.18
   Beta-Alanine + Pyruvate <=> L-Alanine + Malonate semialdehyde  (cytosol)

Cellulose Metabolism
1. Cellobiose phosphorylase, EC 2.4.1.20
   Phosphate + Cellobiose <=> D-Glucose 1-phosphate + D-Glucose  (cytosol)

Pyrimidine metabolism
1. DCMP deaminase, EC 3.5.4.12
   DCMP + H+ + H2O <=> DUMP + Ammonium  (cytosol)
2. Uridine kinase (ITP:Uridine), EC 2.7.1.48
   ITP + Uridine => H+ + IDP + UMP  (cytosol)

Purine metabolism
1. Deoxyguanosine kinase, EC 2.7.1.113, 2.7.1.145, 2.7.1.74
   ATP + Deoxyguanosine => ADP + DGMP + H+  (cytosol)

Folate biosynthesis
1. Dihydroneopterin aldolase
   Dihydroneopterin => Glycolaldehyde + 2 Amino 4 hydroxy 6 hydroxymethyl 7 8 dihydropteridine  (cytosol)
2. Dihydropteroate synthase
   4-Aminobenzoate + 2 Amino 4 hydroxy 6 hydroxymethyl 7 8 dihydropteridine => Dihydropteroate + H2O  (cytosol)
   Genes: WP_018407293.1

Riboflavin metabolism
1. GTP cyclohydrolase II
   GTP + 3 H2O => Formate + 2 H+ + Diphosphate + 2 5 Diamino 6 hydroxy 4 5 phosphoribosylamino pyrimidine  (cytosol)
   Genes: WP_018407428.1
2. Diaminohydroxyphosphoribosylaminopyrimidine deaminase
   H+ + H2O + 2 5 Diamino 6 hydroxy 4 5 phosphoribosylamino pyrimidine => 5-Amino-6-(5'-phosphoribosylamino)uracil + Ammonium  (cytosol)

Fatty acid synthesis
1. Fatty acid biosynthesis (n-C20:0)
   3 H+ + Malonyl-[acyl-carrier protein] + 2 NADPH + Octadecanoyl-ACP (n-C18:0ACP) => Acyl carrier protein + CO2 + H2O + 2 NADP+ + Eicosanoyl-ACP (n-C20:0)  (cytosol)

Methane metabolism
1. Formate dehydrogenase, EC 1.2.1.2
   Formate + NAD+ => CO2 + NADH  (cytosol)
   Genes: WP_018407186.1 and WP_018407187.1 and WP_018409646.1 and WP_026222768.1

Phosphate and sulfur
1. FmnRD dependent monooxygenase  methanesulfonate
   Methanesulfonate + O2 + Flavin mononucleotide reduced => Formaldehyde + FMN + H+ + H2O + Sulfite  (cytosol)
2. Sulfite reductase  NADPH2, EC 1.8.1.2
   4 H+ + 3 NADPH + Sulfite => 3 H2O + Hydrogen sulfide + 3 NADP+  (cytosol)
   Genes: WP_018406194.1

Glycolysis
1. GADktpp, EC 1.1.99.3
   FAD [cytosol] + D-Gluconate [periplasm] <=> FADH2 [cytosol] + 2-Dehydro-D-gluconate [periplasm]
   Genes: WP_018406699.1 and WP_018406956.1

Glycine, serine and threonine metabolism
1. Glycine-cleavage complex, EC 1.4.4.2
   Glycine + H+ + Lipoylprotein => CO2 + S Aminomethyldihydrolipoylprotein  (cytosol)
2. 2-Oxobutanoate dehydrogenase, cytosolic
   2-Oxobutanoate + CoA + NAD+ => CO2 + NADH + Propanoyl-CoA  (cytosol)
   Genes: WP_018407455.1 and WP_018409189.1 and WP_018409191.1 and WP_026223112.1

One carbon pool by folate
1. Glycine cleavage complex, EC 2.1.2.10
   5,6,7,8-Tetrahydrofolate + S Aminomethyldihydrolipoylprotein => 5,10-Methylenetetrahydrofolate + Ammonium + Dihydrolipolprotein  (cytosol)
   Genes: WP_018407214.1 or (WP_014891518.1 and WP_018406094.1)

Putative Transporters
1. 4-aminobutyrate/glutamate antiport
   4-Aminobutanoate [cytosol] + L-Glutamate [extracellular space] <=> L-Glutamate [cytosol] + 4-Aminobutanoate [extracellular space]

Glyoxylate Metabolism
1. Glyoxalate carboligase, EC 4.1.1.47
   2 Glyoxylate + H+ => 2-Hydroxy-3-oxopropanoate + CO2  (cytosol)
   Genes: WP_018407202.1

Glyoxylate and dicarboxylate metabolism
1. Glycolate oxidase, EC 1.1.3.15
   Glycolate + O2 => Glyoxylate + Hydrogen peroxide  (cytosol)
   Genes: WP_018409011.1 and WP_018409012.1 and WP_018409013.1
2. Glyoxylate oxidase
   Glyoxylate + H2O + NAD+ => 2 H+ + NADH + Oxalate  (cytosol)
   Genes: WP_018407082.1

Calvin cycle/Pentose phosphate pathway
1. Glyoxalase I; Ni-dependent, EC 4.4.1.5
   (R)-S-Lactoylglutathione <=> Reduced glutathione + Methylglyoxal  (cytosol)
   Genes: WP_018407403.1

Glutathione metabolism
1. Glutathione peridoxase, EC 1.11.1.9
   2 Reduced glutathione + Hydrogen peroxide => Oxidized glutathione + 2 H2O  (cytosol)
   Genes: WP_018407086.1
2. Glutathione hydralase (periplasmic), EC 3.4.19, 3.4.19.13
   Reduced glutathione + H2O => Cys-Gly + L-Glutamate  (cytosol)

Butanoate metabolism
1. HCO3 equilibration reaction, EC 4.2.1.1
   CO2 + H2O <=> H+ + Bicarbonate  (cytosol)
   Genes: WP_018405846.1 or WP_018406360.1 or WP_018406448.1 or WP_018409030.1 or WP_018409589.1 or WP_026222858.1 (can also be spontaneous)

Terpenoid backbone biosynthesis
1. Hydroxymethylglutaryl-CoA lyase, EC 4.1.3.4
   Hydroxymethylglutaryl CoA => Acetoacetate + Acetyl-CoA  (cytosol)
   Genes: WP_018409196.1

Vitamins and Cofactor Biosynthesis
1. 2C-methyl-D-erythritol 2,4 cyclodiphosphate dehydratase
   2-C-methyl-D-erythritol 2,4-cyclodiphosphate + H+ + Ferredoxin (reduced form 4:2) => 1-hydroxy-2-methyl-2-(E)-butenyl 4-diphosphate + H2O + Ferredoxin (oxidized form 4:2)  (cytosol)
   Genes: WP_018406326.1
2. Phosphopantothenate-cysteine ligase, EC 6.3.2.5
   D-4'-Phosphopantothenate + CTP + L-Cysteine => N-((R)-4-Phosphopantothenoyl)-L-cysteine + CDP + H+ + Phosphate  (cytosol)
   Genes: WP_026222923.1

Photosynthesis
1. Mehler reaction, EC 1.6.3.2
   H+ + NADPH + 0.5 O2 => H2O + NADP+  (cytosol)
   Genes: WP_018407385.1

1 2 Propanediol Catabolism
1. Methylmalonate-semialdehyde dehydrogenase (propanol), EC 1.2.1.87
   CoA + NAD+ + Propanal <=> H+ + NADH + Propanoyl-CoA  (cytosol)
   Genes: WP_018409183.1

Inositol Metabolism
1. Methylmalonate-semialdehyde dehydrogenase (malonic semialdehyde), EC 1.2.1.27
   CoA + Malonate semialdehyde + NAD+ => Acetyl-CoA + CO2 + NADH  (cytosol)
   Genes: WP_018409183.1

Nicotinate and nicotinamide metabolism
1. NAPRTase, EC 2.4.2.11
   H+ + Nicotinate + 5-Phospho-alpha-D-ribose 1-diphosphate => Nicotinate D-ribonucleotide + Diphosphate  (cytosol)
   Genes: WP_018408521.1

Other
1. Ammomnium proton dissociation
   H+ + Ammonia <=> Ammonium  (cytosol)
   Genes: none (spontaneous)

Biomass and maintenance functions
1. Nucleoside-triphosphatase (ATP), EC 3.6.4.9
   ATP + H2O => ADP + H+ + Phosphate  (cytosol)
   Genes: WP_018407064.1 or WP_026222894.1
2. ATP maintenance requirement, EC 3.6.1.15, 3.6.1.3, 3.6.1.5
   ATP + H2O => ADP + H+ + Phosphate  (cytosol)
   Genes: none (spontaneous)

Nitrite metabolism
1. NTRARz
   Nitrate + Reduced thioredoxin => H2O + Nitrite + Oxidized thioredoxin  (cytosol)
   Genes: WP_018407348.1

Photorespiration/Glyoxylate Degredation
1. Oxalate decarboxylase, EC 4.1.1.2
   H+ + Oxalate => CO2 + Formate  (cytosol)
   Genes: WP_018406537.1

Respiration
1. Polyphosphate kinase
   ATP + Diphosphate => ADP + Inorganic triphosphate  (cytosol)
   Genes: WP_026222618.1 or WP_040573803.1 or WP_083909770.1
2. Polyphosphate kinase
   ATP + Phosphate => ADP + Diphosphate  (cytosol)
   Genes: WP_026222618.1

Nucleotides and nucleic acids
1. Phosphoribosylformylglycinamidine synthase, EC 6.3.5.3
   ATP + N2-Formyl-N1-(5-phospho-D-ribosyl)glycinamide + L-Glutamine + H2O => ADP + 2-(Formamido)-N1-(5-phospho-D-ribosyl)acetamidine + L-Glutamate + 2 H+ + Phosphate  (cytosol)
   Genes: WP_018406422.1 and WP_018407421.1 and WP_018407422.1
2. Phosphoribosylaminoimidazole synthetase, EC 6.3.3.1
   ATP + 2-(Formamido)-N1-(5-phospho-D-ribosyl)acetamidine => ADP + 5-amino-1-(5-phospho-D-ribosyl)imidazole + H+ + Phosphate  (cytosol)
   Genes: WP_018408679.1

Alternate Carbon source
1. Raffinose hydrolase, EC 3.2.1.26
   H2O + Raffinose => D-Fructose + Melibiose  (periplasm)

Secondary transporters
1. D sorbitol transport in via proton symport
   H+ [extracellular space] + D-Sorbitol [extracellular space] => H+ [cytosol] + D-Sorbitol [cytosol]

Alanine, aspartate and glutamate metabolism
1. Serine-pyruvate aminotransferase, EC 2.6.1.51
   Pyruvate + L-Serine <=> L-Alanine + Hydroxypyruvate  (cytosol)
   Genes: WP_018405893.1

Oxidoreduction of electron transfer metabolites
1. Succinyl-coA reductase (NADPH), EC 1.2.1.76
   H+ + NADPH + Succinyl-CoA <=> CoA + NADP+ + Succinic semialdehyde  (cytosol)
   Genes: WP_018407806.1

Cofactor and Prosthetic Group Metabolism
1. Hydrogen peroxide reductase (thioredoxin), EC 1.11.1.16
   Hydrogen peroxide + Reduced thioredoxin => 2 H2O + Oxidized thioredoxin  (cytosol)
   Genes: (WP_018408946.1 and WP_051080407.1) or (WP_040573408.1 and WP_051080407.1)

Aminosugar metabolism
1. UDP-N-acetyl-D-glucosamine 2-epimerase (Hydrolysis), EC 5.1.3.7
   H2O + UDP-N-acetyl-D-glucosamine => N-Acetyl-D-mannosamine + H+ + UDP  (cytosol)
   Genes: WP_026222758.1

Aromatic Compounds Degradation, Toluene Pathway
1. Toluene monooxygenase  pWW0, EC 1.14.13, 1.14.13.
   H+ + NADH + O2 + Toluene => H2O + NAD+ + Benzyl alcohol  (cytosol)